Gluconeogenesis in Treponema saccharophilum DSM 2985

Class: Carbohydrate biosynthesis. Proteins placed by automatic annotation (unreviewed entries).

Member: phosphoenolpyruvate carboxykinase (GTP) (EC 4.1.1.32). Genes: pckG (TresaDRAFT_2697, H7EHH1)
  oxaloacetate + GTP = phosphoenolpyruvate + GDP + CO2 [RHEA:10388]
Member: glucose-6-phosphate isomerase (EC 5.3.1.9). Genes: pgi (TresaDRAFT_1212, H7ELR2)
  alpha-D-glucose 6-phosphate = beta-D-fructose 6-phosphate [RHEA:11816]
Member: triose-phosphate isomerase (EC 5.3.1.1). Genes: tpiA (TresaDRAFT_1763, H7EKC3)
  D-glyceraldehyde 3-phosphate = dihydroxyacetone phosphate [RHEA:18585]
